Lipids in Lactobacillus hokkaidonensis JCM 18461 LOOC260
Subsystem of EMBL GEMs Lactobacillus hokkaidonensis JCM 18461 LOOC260, a genome-scale metabolic model of Lactobacillus hokkaidonensis JCM 18461 LOOC260. It holds 4 reactions and 1 gene.
The model file names no subsystems; reactions are grouped by the subsystem or pathway that their identifiers have in BiGG, VMH, KEGG or MetaCyc, so a group may be only a fragment of its pathway.

1. Acetyl CoA C acyltransferase  decanoyl CoA (ACACT5r_1), EC 2.3.1.16
   Acetyl-CoA + Decanoyl CoA <=> 3-Oxododecanoyl-CoA + CoA  (cytosol)

2. Acetyl CoA C acyltransferase  dodecanoyl CoA (ACACT6r_1)
   Acetyl-CoA + Dodecanoyl CoA n C120CoA <=> 3-Oxotetradecanoyl-CoA + CoA  (cytosol)

3. Acyl CoA dehydrogenase  decanoyl CoA (ACOAD4_1), EC 1.1.1, 1.3.99.3
   NAD+ + Decanoyl CoA <=> Trans-Dec-2-enoyl-CoA + H+ + NADH  (cytosol)
   Genes: WP_041094945.1

4. Acyl CoA dehydrogenase  dodecanoyl CoA (ACOAD5_1)
   NAD+ + Dodecanoyl CoA n C120CoA <=> H+ + NADH + Trans Dodec 2 enoyl CoA  (cytosol)
   Genes: WP_041094945.1